EMBL GEMs Gordonia shandongensis DSM 45094: Oxidative Phosphorylation
Organism: Gordonia shandongensis DSM 45094
15 reactions and 18 genes.
The model file names no subsystems; reactions are grouped by the subsystem or pathway that their identifiers have in BiGG, VMH, KEGG or MetaCyc, so a group may be only a fragment of its pathway.

1. Cytochrome oxidase bo3 (ubiquinol-8: 4 protons) (periplasm) (CYTBO3_4pp)
   4 H+ [cytosol] + 0.5 O2 [cytosol] + Ubiquinol-8 [cytosol] → H2O [cytosol] + Ubiquinone-8 [cytosol] + 4 H+ [periplasm]

2. L-Lactate dehydrogenase (ubiquinone) (L_LACD2), EC 1.1.2.3
   L-Lactate + Ubiquinone-8 → Pyruvate + Ubiquinol-8  (cytosol)
   Genes: WP_026918187.1

3. Pyruvate oxidase (POX)
   H2O + Pyruvate + Ubiquinone-8 → Acetate + CO2 + Ubiquinol-8  (cytosol)
   Genes: WP_026919300.1

4. L-Lactate dehydrogenase (menaquinone) (L_LACD3), EC 1.1.2.3
   L-Lactate + Menaquinone 8 → Menaquinol 8 + Pyruvate  (cytosol)
   Genes: WP_026918187.1

5. NADH dehydrogenase (menaquinone-8 & 0 protons) (NADH10)
   H+ + Menaquinone 8 + Nicotinamide adenine dinucleotide - reduced → Menaquinol 8 + Nicotinamide adenine dinucleotide  (cytosol)
   Genes: WP_035718882.1

6. NADH dehydrogenase (ubiquinone-8 ) (NADH5)
   H+ + Nicotinamide adenine dinucleotide - reduced + Ubiquinone-8 → Nicotinamide adenine dinucleotide + Ubiquinol-8  (cytosol)
   Genes: WP_035718882.1

7. NADH dehydrogenase (demethylmenaquinone-8 & 0 protons) (NADH9)
   2-Demethylmenaquinone 8 + H+ + Nicotinamide adenine dinucleotide - reduced → 2-Demethylmenaquinol 8 + Nicotinamide adenine dinucleotide  (cytosol)
   Genes: WP_035718882.1

8. NADPH Quinone Reductase (Ubiquinone-8) (NADPHQR2)
   H+ + Nicotinamide adenine dinucleotide phosphate - reduced + Ubiquinone-8 → Nicotinamide adenine dinucleotide phosphate + Ubiquinol-8  (cytosol)
   Genes: WP_026917873.1

9. NAD transhydrogenase (NADTRHD), EC 1.6.1.3
   Nicotinamide adenine dinucleotide + Nicotinamide adenine dinucleotide phosphate - reduced → Nicotinamide adenine dinucleotide - reduced + Nicotinamide adenine dinucleotide phosphate  (cytosol)
   Genes: WP_026918167.1 and WP_026918168.1

10. QRr
   H+ + Nicotinamide adenine dinucleotide phosphate - reduced + Ubiquinone → Nicotinamide adenine dinucleotide phosphate + Ubiquinol  (cytosol)
   Genes: WP_026918467.1

11. NAD(P) transhydrogenase (THD2), EC 1.6.1.1
   Nicotinamide adenine dinucleotide - reduced [cytosol] + Nicotinamide adenine dinucleotide phosphate [cytosol] + 2 H+ [extracellular space] → 2 H+ [cytosol] + Nicotinamide adenine dinucleotide [cytosol] + Nicotinamide adenine dinucleotide phosphate - reduced [cytosol]
   Genes: WP_026918167.1 and WP_026918168.1

12. NAD(P) transhydrogenase (periplasm) (THD2pp), EC 1.6.1.1
   Nicotinamide adenine dinucleotide - reduced [cytosol] + Nicotinamide adenine dinucleotide phosphate [cytosol] + 2 H+ [periplasm] → 2 H+ [cytosol] + Nicotinamide adenine dinucleotide [cytosol] + Nicotinamide adenine dinucleotide phosphate - reduced [cytosol]
   Genes: WP_026918167.1 and WP_026918168.1

13. Thioredoxin reductase (NADPH) (TRDR), EC 1.8.1.9
   H+ + Nicotinamide adenine dinucleotide phosphate - reduced + Oxidized thioredoxin → Nicotinamide adenine dinucleotide phosphate + Reduced thioredoxin  (cytosol)
   Genes: WP_026917884.1 or WP_026918092.1 or WP_026919772.1 or WP_084638022.1

14. CYO1a
   2 H+ [cytosol] + 2 Ferricytochrome c [cytosol] + Ubiquinol [cytosol] → 2 H+ [extracellular space] + 2 Ferrocytochrome c C42H53FeN8O6S2 [cytosol] + Ubiquinone [cytosol]
   Genes: WP_026918687.1 and WP_026918688.1 and WP_026918689.1

15. CYO1b
   0.5 O2 + 2 Ferrocytochrome c C42H53FeN8O6S2 → H2O + 2 Ferricytochrome c  (cytosol)
   Genes: WP_026918685.1 and WP_026918690.1 and WP_035719119.1 and WP_051198256.1

Genes: WP_026918687.1, WP_026918688.1, WP_026918689.1, WP_026918685.1, WP_026918690.1, WP_035719119.1, WP_051198256.1, WP_026918187.1, WP_035718882.1, WP_026917873.1, WP_026918167.1, WP_026918168.1, WP_026919300.1, WP_026918467.1, WP_026917884.1, WP_026918092.1, WP_026919772.1, WP_084638022.1